EMBL GEMs Pseudorhodobacter aquimaris KCTC 23043, a genome-scale metabolic model of Pseudorhodobacter aquimaris KCTC 23043: subsystems with one or two reactions
The model file names no subsystems; reactions are grouped by the subsystem or pathway that their identifiers have in BiGG, VMH, KEGG or MetaCyc, so a group may be only a fragment of its pathway.

Benzoate degradation
- CoA + 3-Oxoadipyl-CoA → Acetyl-CoA + Succinyl-CoA in the cytosol. 3-oxoadipyl-CoA thiolase (EC 2.3.1.174), encoded by WP_050525933.1 or WP_050528052.1.

Urea cycle and metabolism of amino groups
- 4-Aminobutanal + H2O + NADP+ → 4-Aminobutanoate + 2 H+ + NADPH in the cytosol. 4-Aminobutyraldehyde:NAD+ oxidoreductase (EC 1.2.1.3), encoded by WP_050526004.1.

Tyrosine metabolism
- H2O + NAD+ + 2-Hydroxy-5-carboxymethylmuconate-Semialdehyde → 2 H+ + NADH + 5-Carboxymethyl-2-hydroxymuconate in the cytosol. 4 carboxy 2 hydroxymuconate 6 semialdehyde dehydrogenase (EC 1.2.1.60), no gene assigned.
- 2-Hydroxyhepta-2-4-dienedioate ⇌ 2-Oxohept-3-ene-1,7-dioate in the cytosol. 2-hydroxyhepta-2,4-diene-1,7-dioate isomerase, encoded by WP_050526220.1.

Carbohydrate Metabolism
- (S)-2-Acetolactate + H+ → CO2 + R Acetoin in the cytosol. Acetolactate decarboxylase (EC 4.1.1.5), no gene assigned.

Propanoate metabolism
- ATP + CoA + Propionate (n-C3:0) → AMP + Propanoyl-CoA + Diphosphate in the cytosol. Acetyl-CoA synthase (propionate) (EC 6.2.1.17), encoded by WP_050526663.1 or WP_050528698.1.
- ATP + Bicarbonate + Propanoyl-CoA → ADP + H+ + (S)-Methylmalonyl-CoA + Phosphate in the cytosol. Propionyl-CoA carboxylase (EC 6.4.1.3), encoded by WP_050526054.1.

Nucleotides
- DAMP + DATP ⇌ 2 DADP in the cytosol. Adenylate kinase (d form), encoded by WP_050528465.1.

Purine metabolism (De novo)
- 5-amino-1-(5-phospho-D-ribosyl)imidazole + ATP + CO2 + H2O → 5-amino-1-(5-phospho-D-ribosyl)imidazole-4-carboxylate + ADP + 2 H+ + Phosphate in the cytosol. Phosphoribosylaminoimidazole carboxylase  ATP dependent, encoded by WP_050526228.1 and WP_050526229.1.

IMP Biosynthesis
- 5-amino-1-(5-phospho-D-ribosyl)imidazole + CO2 ⇌ 5-amino-1-(5-phospho-D-ribosyl)imidazole-4-carboxylate + H+ in the cytosol. Phosphoribosylaminoimidazole carboxylase (EC 4.1.1.21), encoded by WP_050526228.1 and WP_050526229.1.

Stickland Reaction
- 2-Oxoglutarate + D-Alanine ⇌ D-Glutamate + Pyruvate in the cytosol. D-alanine transaminase (EC 2.6.1.21), encoded by WP_050527108.1.

Glycerolipid metabolism
- D-Glyceraldehyde + H+ + NADPH → Glycerol + NADP+ in the cytosol. Alcohol dehydrogenase  glycerol  NADP (EC 1.1.1.72), encoded by WP_050528135.1.
- D-Glyceraldehyde + H2O + NAD+ → (R)-Glycerate + 2 H+ + NADH in the cytosol. D-Glyceraldehyde dehydrogenase (EC 1.2.1.3), encoded by WP_050525807.1 or WP_050526004.1.

1 2 Propanediol Catabolism
- H+ + NADH + Propanal ⇌ NAD+ + 1-Propanol in the cytosol. Alcohol dehydrogenase Propanal (EC 1.1.1.202), no gene assigned.
- CoA + NAD+ + Propanal ⇌ H+ + NADH + Propanoyl-CoA in the cytosol. Methylmalonate-semialdehyde dehydrogenase (propanol) (EC 1.2.1.87), encoded by WP_050527379.1.

Redox Metabolism
- Formaldehyde + H2O + NAD+ → Formate + 2 H+ + NADH in the cytosol. Aldehyde dehydrogenase  formaldehyde  NAD (EC 1.2.1.46), encoded by WP_050525807.1.
- Formyl-CoA + H2O → CoA + Formate + H+ in the cytosol. Formyl coa hydrolase (EC 3.1.2.10), no gene assigned.

Purine metabolism
- Allantoin [extracellular space] + H+ [extracellular space] ⇌ Allantoin [cytosol] + H+ [cytosol]. Allantoin transport in via proton symport, encoded by WP_050526083.1.
- Guanosine + H2O → Guanine + D-Ribose in the cytosol. Gnnuc (EC 3.2.2.8), encoded by WP_050527710.1.

Urea cycle/amino group metabolism
- L-Arginine + H2O → Ornithine + Urea in the cytosol. Arginase (EC 3.5.3.1), encoded by WP_050528225.1.

Glycine, serine and threonine metabolism
- Betaine aldehyde + H2O + NAD+ → Glycine betaine + 2 H+ + NADH in the cytosol. Betaine-aldehyde dehydrogenase (EC 1.2.1.8), encoded by WP_050525363.1 or WP_050527664.1.
- Glycine + H+ + Lipoylprotein → CO2 + S Aminomethyldihydrolipoylprotein in the cytosol. Glycine-cleavage complex (EC 1.4.4.2), encoded by WP_050527772.1.

Alternate Carbon and Nitrogen source, Amines and Polyamines Metabolism
- Betaine aldehyde + H2O + NADP+ → Glycine betaine + 2 H+ + NADPH in the cytosol. Betaine-aldehyde dehydrogenase (EC 1.2.1.8), encoded by WP_050527664.1.
- H2O + Choline sulfate → Choline + H+ + Sulfate in the cytosol. CHOLINE-SULFATASE-RXN (EC 3.1.6.6), encoded by WP_050528262.1.

Butanoate metabolism
- NAD+ + R R 2 3 Butanediol ⇌ H+ + NADH + R Acetoin in the cytosol. R R  butanediol dehydrogenase (EC 1.1.1.4), encoded by WP_050526095.1.
- CO2 + H2O ⇌ H+ + Bicarbonate in the cytosol. HCO3 equilibration reaction (EC 4.2.1.1), encoded by WP_050527987.1 (can also be spontaneous).

Other Amino Acid Metabolism
- Choline + NAD+ → Betaine aldehyde + H+ + NADH in the cytosol. Choline dehydrogenase (EC 1.1.1.1), encoded by WP_050527073.1 or WP_050527665.1.
- L-Alanine + Reduced glutathione → Cys-Gly + 5 L Glutamyl L alanine in the cytosol. G glutamyltransferase (EC 2.3.2.2), encoded by WP_050526358.1.

Other function
- Choline + FAD → Betaine aldehyde + FADH2 in the cytosol. Choline dehydrogenase  FAD dependent (EC 1.1.99.1), encoded by WP_050527073.1.

Secondary transporters
- 2-Dehydro-3-deoxy-D-gluconate [extracellular space] + H+ [extracellular space] ⇌ 2-Dehydro-3-deoxy-D-gluconate [cytosol] + H+ [cytosol]. 2-dehydro-3-deoxy-D-gluconate transport via proton symport, reversible, no gene assigned.

Folate biosynthesis
- Dihydroneopterin → Glycolaldehyde + 2 Amino 4 hydroxy 6 hydroxymethyl 7 8 dihydropteridine in the cytosol. Dihydroneopterin aldolase, no gene assigned.
- 4-Aminobenzoate + 2 Amino 4 hydroxy 6 hydroxymethyl 7 8 dihydropteridine → Dihydropteroate + H2O in the cytosol. Dihydropteroate synthase, encoded by WP_050528242.1.

UTP/CTP de novo Synthesis
- (S)-Dihydroorotate + Menaquinone 6 ⇌ Orotate + Menaquinol 6 in the cytosol. DHORD3 (EC 1.3.3.1), encoded by WP_050527462.1.

Riboflavin metabolism
- GTP + 3 H2O → Formate + 2 H+ + Diphosphate + 2 5 Diamino 6 hydroxy 4 5 phosphoribosylamino pyrimidine in the cytosol. GTP cyclohydrolase II, encoded by WP_050526632.1 or WP_050526966.1.
- H+ + H2O + 2 5 Diamino 6 hydroxy 4 5 phosphoribosylamino pyrimidine → 5-Amino-6-(5'-phosphoribosylamino)uracil + Ammonium in the cytosol. Diaminohydroxyphosphoribosylaminopyrimidine deaminase, encoded by WP_050527356.1.

Fatty Acid Metabolism
- Decanoate (n-C10:0) + 3 H+ + Malonyl-CoA + 2 NADPH → CO2 + CoA + Dodecanoate (n-C12:0) + H2O + 2 NADP+ in the cytosol. Fatty acid synthase  n C120 (EC 2.3.1.85), no gene assigned.

Fructose and mannose metabolism
- D-Fructose 1-phosphate ⇌ Dihydroxyacetone phosphate + D-Glyceraldehyde in the cytosol. D Fructose 1 phosphate D glyceraldehyde 3 phosphate lyase (EC 4.1.2.13), encoded by WP_050526484.1.
- GTP + H+ + D-Mannose 1-phosphate → GDP-D-mannose + Diphosphate in the cytosol. Mannose 1 phosphate guanylyltransferase (EC 2.7.7.13), encoded by WP_050527102.1.

Methane metabolism
- Formate + NAD+ → CO2 + NADH in the cytosol. Formate dehydrogenase (EC 1.2.1.2), encoded by WP_050527935.1 and WP_050527937.1 and WP_050527938.1 and WP_050527939.1.

Phosphate and sulfur
- O2 + Flavin mononucleotide reduced + Hexanesulfonate → FMN + H+ + H2O + Sulfite + Hexanal in the cytosol. FMN dependent monooxygenase  hexanesulfonate, no gene assigned.
- O2 + Taurine + Flavin mononucleotide reduced → FMN + H+ + H2O + Sulfite + Aminoacetaldehyde in the cytosol. FMN dependent monooxygenase  taurine, no gene assigned.

Membrane bioenergetics
- FMN + H+ + NADPH → NADP+ + Flavin mononucleotide reduced in the cytosol. FMN reductase  NADPH dependent, encoded by WP_050526493.1.

Putative Transporters
- D-Galactarate [extracellular space] + H+ [extracellular space] ⇌ D-Galactarate [cytosol] + H+ [cytosol]. D-galactarte transport via proton symport, reversible, no gene assigned.

One carbon pool by folate
- 5,6,7,8-Tetrahydrofolate + S Aminomethyldihydrolipoylprotein → 5,10-Methylenetetrahydrofolate + Ammonium + Dihydrolipolprotein in the cytosol. Glycine cleavage complex (EC 2.1.2.10), encoded by WP_050527945.1.

Membrane Metabolism
- 5 L Glutamyl L alanine → L-Alanine + 5-Oxoproline in the cytosol. GGLUCT2, no gene assigned.

Calvin cycle/Pentose phosphate pathway
- (R)-S-Lactoylglutathione ⇌ Reduced glutathione + Methylglyoxal in the cytosol. Glyoxalase I; Ni-dependent (EC 4.4.1.5), encoded by WP_050528328.1.

Terpenoid backbone biosynthesis
- Hydroxymethylglutaryl CoA → Acetoacetate + Acetyl-CoA in the cytosol. Hydroxymethylglutaryl-CoA lyase (EC 4.1.3.4), encoded by WP_050528646.1.

Citrate cycle (TCA cycle)
- Isocitrate + NAD+ ⇌ 2-Oxoglutarate + CO2 + NADH in the cytosol. Isocitrate dehydrogenase (NAD) (EC 1.1.1.41), encoded by WP_083444995.1.

Fatty acid elongation
- Acetyl-CoA + 20 H+ + 7 Malonyl-CoA + 14 NADPH → 7 CO2 + 8 CoA + 6 H2O + Hexadecanoate (n-C16:0) + 14 NADP+ in the cytosol. B-ketoacyl synthetase (palmitate, n-C16:0) (EC 2.3.1.85), encoded by WP_050527278.1 and WP_050528287.1.

Channel-type facilitator
- Potassium [cytosol] + H+ [extracellular space] → H+ [cytosol] + Potassium [extracellular space]. Potassium transport out via proton antiport, encoded by WP_050525364.1 or WP_050525365.1 or WP_050525367.1 or WP_050525368.1 or WP_050525369.1.

Respiratory chain
- D-Lactate + Menaquinone 6 → Pyruvate + Menaquinol 6 in the cytosol. LDH D1, no gene assigned.

Inositol phosphate metabolism
- D-Glucose 6-phosphate → 1D-myo-Inositol 1-phosphate in the cytosol. Myo Inositol 1 phosphate synthase (EC 5.5.1.4), encoded by WP_050527676.1.

Inositol Metabolism
- CoA + Malonate semialdehyde + NAD+ → Acetyl-CoA + CO2 + NADH in the cytosol. Methylmalonate-semialdehyde dehydrogenase (malonic semialdehyde) (EC 1.2.1.27), encoded by WP_050527379.1.

Other
- H+ + Ammonia ⇌ Ammonium in the cytosol. Ammomnium proton dissociation, spontaneous (no gene).

Biomass and maintenance functions
- ATP + H2O → ADP + H+ + Phosphate in the cytosol. Nucleoside-triphosphatase (ATP) (EC 3.6.4.9), encoded by WP_050528144.1 or WP_050528161.1 or WP_050528494.1.
- ATP + H2O → ADP + H+ + Phosphate in the cytosol. ATP maintenance requirement (EC 3.6.1.15, 3.6.1.3, 3.6.1.5), spontaneous (no gene).

Glutathione metabolism
- ATP + 2 H2O + 5-Oxoproline → ADP + L-Glutamate + H+ + Phosphate in the cytosol. 5-Oxoproline amidohydrolase (ATP-hydrolysing) (ir) (EC 3.5.2.9), encoded by WP_050526840.1 or WP_050526841.1.

Gluconeogenesis
- H+ + Pyruvate + Lipoamide → CO2 + S-Acetyldihydrolipoamide in the cytosol. Pyruvate dehydrogenase (lipoamide) (EC 1.2.4.1), encoded by WP_050526257.1.
- CoA + S-Acetyldihydrolipoamide ⇌ Acetyl-CoA + Dihydrolipoamide in the cytosol. Pyruvate dehydrogenase (dihydrolipoamide) reversible (EC 2.3.1.12), no gene assigned.

Phenylalanine metabolism
- H+ + L-Phenylalanine → CO2 + Phenethylamine in the cytosol. L-Phenylalanine carboxy-lyase (EC 4.1.1.53), encoded by WP_050527855.1.
- H2O + O2 + Phenethylamine → Hydrogen peroxide + Ammonium + Phenylacetaldehyde in the cytosol. Phenethylamine oxidase (EC 1.4.3.6), no gene assigned.

Respiration
- ATP + Diphosphate → ADP + Inorganic triphosphate in the cytosol. Polyphosphate kinase, encoded by WP_050525589.1 or WP_050526044.1.
- ATP + Phosphate → ADP + Diphosphate in the cytosol. Polyphosphate kinase, encoded by WP_050525589.1.

Vitamin B6 metabolism
- O2 + Pyridoxine → Hydrogen peroxide + Pyridoxal in the cytosol. Pyridoxine oxidase (EC 1.4.3.5), encoded by WP_050526339.1.

Pyridoxine Metabolism
- 2 Hydrogen peroxide + Pyridoxamine → 2 H2O + Ammonium + 0.5 O2 + Pyridoxal in the cytosol. Pyridoxal oxidase (EC 1.4.3.5), encoded by WP_050526339.1.

Raffinose Metabolism
- H2O + Raffinose → D-Fructose + Melibiose in the cytosol. Raffinose hydrolyzing enzyme (EC 3.2.1.26), encoded by WP_083445065.1.

Pentose and glucuronate interconversions
- H+ [extracellular space] + Ribitol [extracellular space] → H+ [cytosol] + Ribitol [cytosol]. Ribitol transport in via proton symporter, no gene assigned.
- NAD+ + Ribitol ⇌ H+ + NADH + D-Ribulose in the cytosol. Ribitol dehydrogenase (EC 1.1.1.56), no gene assigned.

Glycogen and sucrose metabolism
- D-Fructose 6-phosphate + UDPglucose → H+ + Sucrose 6-phosphate + UDP in the cytosol. Sucrose phosphate synthase (EC 2.4.1.14), no gene assigned.

Alanine, aspartate and glutamate metabolism
- Pyruvate + L-Serine ⇌ L-Alanine + Hydroxypyruvate in the cytosol. Serine-pyruvate aminotransferase (EC 2.6.1.51), encoded by WP_050527820.1.

Oxidoreduction of electron transfer metabolites
- H+ + NADPH + Succinyl-CoA ⇌ CoA + NADP+ + Succinic semialdehyde in the cytosol. Succinyl-coA reductase (NADPH) (EC 1.2.1.76), encoded by WP_050528167.1.

SUCC transport
- ATP [cytosol] + H2O [cytosol] + Succinate [extracellular space] → ADP [cytosol] + H+ [cytosol] + Phosphate [cytosol] + Succinate [cytosol]. Succinate transport via ABC system, encoded by WP_050525759.1.

Cofactor and Prosthetic Group Metabolism
- Hydrogen peroxide + Reduced thioredoxin → 2 H2O + Oxidized thioredoxin in the cytosol. Hydrogen peroxide reductase (thioredoxin) (EC 1.11.1.16), encoded by (WP_050527105.1 and WP_050527332.1) or (WP_050527332.1 and WP_050527670.1).

Pyrimidine metabolism
- DUMP + H+ + 5,10-Methylenetetrahydrofolate + NADPH → DTMP + NADP+ + 5,6,7,8-Tetrahydrofolate in the cytosol. Thymidylate synthase (FAD dependent) (EC 2.1.1.148), encoded by WP_050528253.1.

Thiamine metabolism
- H2O + Thiamin → 4-Amino-5-hydroxymethyl-2-methylpyrimidine + 4-Methyl-5-(2-hydroxyethyl)-thiazole + H+ in the cytosol. Thiaminase (EC 3.5.99.2), encoded by WP_050527572.1.

Tryptophan metabolism
- 2-Oxoglutarate + L-Tryptophan ⇌ L-Glutamate + Indolepyruvate in the cytosol. Tryptophan transaminase (EC 2.6.1.27), encoded by WP_050526362.1 or WP_050526455.1 or WP_050528082.1.

UREA CYCLE
- 2 H+ + H2O + Urea → CO2 + 2 Ammonium in the cytosol. Urease (EC 3.5.1.5), encoded by (WP_050525746.1 and WP_050525747.1 and WP_050525749.1) or (WP_050525744.1 and WP_050525745.1 and WP_050525746.1 and WP_050525747.1 and WP_050525749.1 and WP_050525750.1 and WP_083444885.1).

Transport, ABC system
- ATP [cytosol] + H2O [cytosol] + Urea [periplasm] → ADP [cytosol] + H+ [cytosol] + Phosphate [cytosol] + Urea [cytosol]. Urea transport via ABC system (periplasm), encoded by WP_050526312.1 and WP_050526406.1 and WP_050526407.1 and WP_050526408.1 and WP_050526467.1.